Organism: Sarcoptes scabiei. Proteins placed by automatic annotation (unreviewed entries).

Sub-pathway: UDP-alpha-D-xylose from UDP-alpha-D-glucuronate
Step 1 of 1: UDP-glucuronate decarboxylase (EC 4.1.1.35). Genes: SSS_6684 (A0A834RG41)
  UDP-alpha-D-glucuronate + H(+) = UDP-alpha-D-xylose + CO2 [RHEA:23916]

Pathway: UDP-alpha-D-xylose biosynthesis (nucleotide-sugar biosynthesis) in Sarcoptes scabiei.
